Pathway: Pantothenate and CoA biosynthesis - Photorhabdus asymbiotica
KEGG pathway pay00770
Organism: Photorhabdus asymbiotica (Prokaryotes > Bacteria > Enterobacteria > Photorhabdus)
Projected from a reference pathway through KEGG orthologs, so not all of it need apply to this organism.
Class: Metabolism > Metabolism of cofactors and vitamins

Pantothenate biosynthesis, valine/L-aspartate => pantothenate (module M00119, complete in this genome):
1. L-Valine <=> 3-Methyl-2-oxobutanoic acid. L-Valine + 2-Oxoglutarate <=> 3-Methyl-2-oxobutanoic acid + L-Glutamate (R01214, EC 2.6.1.42). Catalysed by branched-chain amino acid aminotransferase: ilvE (PAU_04163).
2. 3-Methyl-2-oxobutanoic acid => 2-Dehydropantoate. 5,10-Methylenetetrahydrofolate + 3-Methyl-2-oxobutanoic acid + H2O <=> Tetrahydrofolate + 2-Dehydropantoate (R01226, EC 2.1.2.11). Catalysed by 3-methyl-2-oxobutanoate hydroxymethyltransferase: panB (PAU_00806).
3. 2-Dehydropantoate <=> (R)-Pantoate. (R)-Pantoate + NADP+ <=> 2-Dehydropantoate + NADPH + H+ (R02472, EC 1.1.1.169). Catalysed by 2-dehydropantoate 2-reductase: PAU_03434.
4. New starting compound: L-Aspartate => beta-Alanine. L-Aspartate <=> beta-Alanine + CO2 (R00489, EC 4.1.1.11). Catalysed by aspartate 1-decarboxylase: panD (PAU_00804).
5. (R)-Pantoate + beta-Alanine => Pantothenate. ATP + (R)-Pantoate + beta-Alanine <=> AMP + Diphosphate + Pantothenate (R02473, EC 6.3.2.1). Catalysed by pantoate--beta-alanine ligase: panC (PAU_00805).

Coenzyme A biosynthesis, pantothenate => CoA (module M00120, complete in this genome):
1. Pantothenate => D-4'-Phosphopantothenate. ATP + Pantothenate <=> ADP + D-4'-Phosphopantothenate (R03018, EC 2.7.1.33). Catalysed by type I pantothenate kinase: coaA (PAU_04223).
2. D-4'-Phosphopantothenate => (R)-4'-Phosphopantothenoyl-L-cysteine. CTP + D-4'-Phosphopantothenate + L-Cysteine <=> CMP + Diphosphate + (R)-4'-Phosphopantothenoyl-L-cysteine (R04231, EC 6.3.2.5). Catalysed by phosphopantothenoylcysteine decarboxylase / phosphopantothenate---cysteine ligase: dfp (PAU_04374).
3. (R)-4'-Phosphopantothenoyl-L-cysteine => Pantetheine 4'-phosphate. (R)-4'-Phosphopantothenoyl-L-cysteine <=> Pantetheine 4'-phosphate + CO2 (R03269, EC 4.1.1.36). Catalysed by phosphopantothenoylcysteine decarboxylase / phosphopantothenate---cysteine ligase: dfp.
4. Pantetheine 4'-phosphate <=> Dephospho-CoA. ATP + Pantetheine 4'-phosphate <=> Diphosphate + Dephospho-CoA (R03035, EC 2.7.7.3). Catalysed by pantetheine-phosphate adenylyltransferase: coaD (PAU_04362).
5. Dephospho-CoA => CoA. ATP + Dephospho-CoA <=> ADP + CoA (R00130, EC 2.7.1.24). Catalysed by dephospho-CoA kinase: coaE (PAU_01126).

Further reactions:
3-Aminopropanal => beta-Alanine. 3-Aminopropanal + NAD+ + H2O <=> beta-Alanine + NADH + H+ (R00904, EC 1.2.1.3). Catalysed by aldehyde dehydrogenase (NAD+): aldB (PAU_01081).
Pantetheine 4'-phosphate <=> Dephospho-CoA. Dephospho-CoA + H2O <=> Pantetheine 4'-phosphate + AMP (R03036, EC 3.6.1.9). Catalysed by nucleoside triphosphate diphosphatase: mazG (PAU_00832).
CoA + Apo-[acyl-carrier protein] => Acyl-carrier protein + Adenosine 3',5'-bisphosphate. CoA + Apo-[acyl-carrier protein] <=> Adenosine 3',5'-bisphosphate + Acyl-carrier protein (R01625, EC 2.7.8.7). Catalysed by holo-[acyl-carrier protein] synthase: acpS (PAU_01309).
Acyl-carrier protein => Pantetheine 4'-phosphate + Apo-[acyl-carrier protein]. Acyl-carrier protein + H2O <=> Pantetheine 4'-phosphate + Apo-[acyl-carrier protein] (R01623, EC 3.1.4.14). Catalysed by acyl carrier protein phosphodiesterase: PAU_03492.
Pyruvate => (S)-2-Acetolactate. (S)-2-Acetolactate + CO2 <=> 2 Pyruvate (R00226, EC 2.2.1.6). Catalysed by acetolactate synthase I/II/III large subunit: ilvG (PAU_04165), ilvI (PAU_01101); acetolactate synthase I/III small subunit: ilvH (PAU_01102); acetolactate synthase II small subunit: ilvM (PAU_04164).
(S)-2-Acetolactate => (R)-2,3-Dihydroxy-3-methylbutanoate. (R)-2,3-Dihydroxy-3-methylbutanoate + NADP+ <=> (S)-2-Acetolactate + NADPH + H+ (R04439, EC 1.1.1.86). Catalysed by ketol-acid reductoisomerase: ilvC (PAU_04148).
(R)-2,3-Dihydroxy-3-methylbutanoate => 3-Methyl-2-oxobutanoic acid. (R)-2,3-Dihydroxy-3-methylbutanoate <=> 3-Methyl-2-oxobutanoic acid + H2O (R04441, EC 4.2.1.9). Catalysed by dihydroxy-acid dehydratase: ilvD (PAU_04162).
Pantetheine => Pantetheine 4'-phosphate. ATP + Pantetheine <=> ADP + Pantetheine 4'-phosphate (R02971, EC 2.7.1.33). Catalysed by type I pantothenate kinase: coaA.
N-((R)-Pantothenoyl)-L-cysteine => (R)-4'-Phosphopantothenoyl-L-cysteine. ATP + N-((R)-Pantothenoyl)-L-cysteine <=> ADP + (R)-4'-Phosphopantothenoyl-L-cysteine (R04391, EC 2.7.1.33). Catalysed by type I pantothenate kinase: coaA.

Modules complete in this genome:
Valine/isoleucine biosynthesis, pyruvate => valine / 2-oxobutanoate => isoleucine (M00019)
Pantothenate biosynthesis, valine/L-aspartate => pantothenate (M00119)
Coenzyme A biosynthesis, pantothenate => CoA (M00120)
